Carbon fixation pathways in prokaryotes in Tribolium castaneum
Subsystem of Path2Models BMID000000141103, a genome-scale metabolic model of Tribolium castaneum. It holds 24 reactions and 45 genes.
The model assigns no subsystems; reactions are grouped by the KEGG pathway of their KEGG reaction, so a group may be only a fragment of its pathway. Arrows are two-way because the pipeline did not curate directions.

1. Succinate:CoA ligase (ADP-forming) (MNXR4958_i), EC 6.2.1.4, 6.2.1.5
   ADP + phosphate + succinyl-CoA(5-) ⇌ CoA + succinate(2-) + ATP  (intracellular)
   Genes: ScsbetaA or Scsalpha1 or ScsbetaG

2. Succinate:(acceptor) oxidoreductase (MNXR55430_i), EC 1.3.5.1, 1.3.99.1
   H(+) + succinate(2-) + FAD ⇌ H(+) + FADH2 + fumarate(2-)  (intracellular)
   Genes: LOC657039 or SdhB or SdhD or LOC661139

3. (S)-malate hydro-lyase (fumarate-forming) (MNXR2338_i), EC 4.2.1.2
   H2O + fumarate(2-) ⇌ (S)-malate  (intracellular)
   Genes: LOC655448

4. (S)-malate:NAD+ oxidoreductase (MNXR3464_i), EC 1.1.1.299, 1.1.1.37, 1.1.1.38
   H(+) + NADH(2-) + oxaloacetate ⇌ NAD(+) + (S)-malate  (intracellular)
   Genes: Mdh2 or Mdh1

5. (S)-3-Hydroxybutanoyl-CoA:NAD+ oxidoreductase (MNXR2899_i), EC 1.1.1.157, 1.1.1.211, 1.1.1.35
   H(+) + NADH(2-) + acetoacetyl-CoA(4-) ⇌ (S)-3-hydroxybutanoyl-CoA(4-) + NAD(+)  (intracellular)
   Genes: LOC661810

6. (S)-3-Hydroxybutanoyl-CoA hydro-lyase (MNXR1863_i), EC 4.2.1.-, 4.2.1.116, 4.2.1.17, 4.2.1.55
   H2O + crotonoyl-CoA(4-) ⇌ (S)-3-hydroxybutanoyl-CoA(4-)  (intracellular)
   Genes: LOC660433 or Mtpalpha

7. isocitrate hydro-lyase (cis-aconitate-forming) (MNXR30609_i), EC 4.2.1.3
   H2O + cis-aconitate(3-) ⇌ isocitrate(3-)  (intracellular)
   Genes: LOC660804 or mAcon1

8. Isocitrate:NADP+ oxidoreductase (decarboxylating) (MNXR31729_i), EC 1.1.1.42
   CO(2) + 2-oxoglutarate + NADPH ⇌ NADP(+) + isocitrate(3-)  (intracellular)
   Genes: Idh or LOC659013 or LOC661014 or LOC657626 or Idh3a or Idh3b or LOC662903

9. 3-oxopropanoate:NADP+ oxidoreductase (CoA-malonylating) (MNXR8994_i), EC 1.2.1.-, 1.2.1.18, 1.2.1.75
   H(+) + malonyl-CoA(5-) + NADPH ⇌ CoA + 3-oxopropanoate + NADP(+)  (intracellular)
   Genes: LOC663091

10. 5,10-methylenetetrahydrofolate:NADP+ oxidoreductase (MNXR3642_i), EC 1.5.1.5
   (6R)-5,10-methylenetetrahydrofolate + NADP(+) ⇌ (6R)-5,10-methenyltetrahydrofolate + NADPH  (intracellular)
   Genes: pug or Nmdmc

11. 5,10-Methenyltetrahydrofolate 5-hydrolase (decyclizing) (MNXR3641_i), EC 3.5.4.9, 6.3.4.3
   H2O + (6R)-5,10-methenyltetrahydrofolate ⇌ H(+) + 10-formyltetrahydrofolate(2-)  (intracellular)
   Genes: pug or Nmdmc

12. Formate:tetrahydrofolate ligase (ADP-forming) (MNXR2319_i), EC 3.5.4.9, 6.3.4.3
   ATP + formate + (6S)-5,6,7,8-tetrahydrofolate ⇌ 10-formyltetrahydrofolate(2-) + ADP + phosphate  (intracellular)
   Genes: pug or LOC656241 or Gart

13. citrate hydro-lyase (cis-aconitate-forming) (MNXR443_i), EC 4.2.1.3, 4.2.1.4
   H2O + cis-aconitate(3-) ⇌ citrate  (intracellular)
   Genes: LOC660804 or mAcon1

14. acetyl-CoA:oxaloacetate C-acetyltransferase [(pro-S)-carboxymethyl-forming, ADP-phosphorylating] (MNXR389_i), EC 2.3.3.8, 4.1.3.6
   CoA + citrate + ATP ⇌ acetyl-CoA(4-) + oxaloacetate + ADP + phosphate  (intracellular)
   Genes: ATPCL or LOC658667

15. Acetate:CoA ligase (AMP-forming) (MNXR453_i), EC 6.2.1.1
   diphosphate(3-) + AMP + acetyl-CoA(4-) ⇌ CoA + acetate + ATP  (intracellular)
   Genes: AcCoAS

16. Acetyl-CoA:acetyl-CoA C-acetyltransferase (MNXR341_i), EC 2.3.1.16, 2.3.1.9
   CoA + acetoacetyl-CoA(4-) ⇌ 2 acetyl-CoA(4-)  (intracellular)
   Genes: Acat2 or Acat1

17. Acetyl-CoA:carbon-dioxide ligase (ADP-forming) (MNXR358_i), EC 6.4.1.2
   H(+) + malonyl-CoA(5-) + ADP + phosphate ⇌ acetyl-CoA(4-) + ATP + bicarbonate  (intracellular)
   Genes: ACC

18. Pyruvate:carbon-dioxide ligase (ADP-forming) (MNXR4112_i), EC 6.4.1.1
   pyruvate + ATP + bicarbonate ⇌ H(+) + oxaloacetate + ADP + phosphate  (intracellular)
   Genes: LOC662701

19. phosphate:oxaloacetate carboxy-lyase (adding phosphate;phosphoenolpyruvate-forming) (MNXR4381_i), EC 4.1.1.31
   H(+) + oxaloacetate + phosphate ⇌ CO(2) + H2O + phosphoenolpyruvate  (intracellular)
   Genes: LOC661705

20. pyruvate:ferredoxin 2-oxidoreductase (CoA-acetylating) (MNXR56605_i), EC 1.2.7.-, 1.2.7.1
   H(+) + CO(2) + reduced ferredoxin + acetyl-CoA(4-) ⇌ CoA + oxidized ferredoxin + pyruvate  (intracellular)
   Genes: Pdhb or LOC663379

21. 2-oxoglutarate:ferredoxin oxidoreductase (decarboxylating) (MNXR3972_i), EC 1.2.7.3
   2 H(+) + CO(2) + 2 reduced ferredoxin + succinyl-CoA(5-) ⇌ CoA + 2 oxidized ferredoxin + 2-oxoglutarate  (intracellular)
   Genes: LOC659954 or LOC662219 or LOC663572

22. ATP:pyruvate,water phosphotransferase (MNXR4414_i), EC 2.7.9.2
   H2O + pyruvate + ATP ⇌ 2 H(+) + AMP + phosphoenolpyruvate + phosphate  (intracellular)
   Genes: LOC655824 or LOC656993 or LOC659361

23. Propanoyl-CoA:carbon-dioxide ligase (ADP-forming) (MNXR4384_i), EC 6.4.1.3
   H(+) + (S)-methylmalonyl-CoA(5-) + ADP + phosphate ⇌ ATP + bicarbonate + propionyl-CoA(4-)  (intracellular)
   Genes: LOC661503 or LOC663547

24. 3-Hydroxypropionyl-CoA hydro-lyase (MNXR4458_i), EC 4.2.1.116, 4.2.1.17
   H2O + acryloyl-CoA(4-) ⇌ 3-hydroxypropanoyl-CoA(4-)  (intracellular)
   Genes: LOC660433 or Mtpalpha